Thiamine metabolism - Malania oleifera
KEGG pathway mof00730
Organism: Malania oleifera (Eukaryotes > Plants > Eudicots > Ximeniaceae)
Genes are placed on KEGG's reference pathway by orthology. The organism may not use every step.
Class: Metabolism > Metabolism of cofactors and vitamins

Thiamine salvage pathway, HMP/HET => TMP (module M00899, complete in this genome):
1. 5-(2-Hydroxyethyl)-4-methylthiazole => 4-Methyl-5-(2-phosphooxyethyl)thiazole. ATP + 5-(2-Hydroxyethyl)-4-methylthiazole <=> ADP + 4-Methyl-5-(2-phosphooxyethyl)thiazole (R04448, EC 2.7.1.50). Catalysed by hydroxyethylthiazole kinase: 131151893.
2. New starting compound: 4-Amino-5-hydroxymethyl-2-methylpyrimidine => 4-Amino-2-methyl-5-(phosphooxymethyl)pyrimidine. ATP + 4-Amino-5-hydroxymethyl-2-methylpyrimidine <=> ADP + 4-Amino-2-methyl-5-(phosphooxymethyl)pyrimidine (R03471, EC 2.7.1.49). Catalysed by hydroxymethylpyrimidine kinase / phosphomethylpyrimidine kinase / thiamine-phosphate diphosphorylase: 131164607.
3. 4-Amino-2-methyl-5-(phosphooxymethyl)pyrimidine => 4-Amino-5-hydroxymethyl-2-methylpyrimidine diphosphate. ATP + 4-Amino-2-methyl-5-(phosphooxymethyl)pyrimidine <=> ADP + 4-Amino-5-hydroxymethyl-2-methylpyrimidine diphosphate (R04509, EC 2.7.4.7). Catalysed by hydroxymethylpyrimidine kinase / phosphomethylpyrimidine kinase / thiamine-phosphate diphosphorylase: 131164607.
4. 4-Amino-5-hydroxymethyl-2-methylpyrimidine diphosphate + 4-Methyl-5-(2-phosphooxyethyl)thiazole => Thiamin monophosphate. 4-Amino-5-hydroxymethyl-2-methylpyrimidine diphosphate + 4-Methyl-5-(2-phosphooxyethyl)thiazole <=> Diphosphate + Thiamin monophosphate (R03223, EC 2.5.1.3). Catalysed by hydroxymethylpyrimidine kinase / phosphomethylpyrimidine kinase / thiamine-phosphate diphosphorylase: 131164607.

Thiamine biosynthesis, plants, AIR (+ NAD+) => TMP/thiamine/TPP (module M00897, partly present):
1. Glycine + NAD+ => ADP-5-ethyl-4-methylthiazole-2-carboxylate. NAD+ + Glycine + [Protein]-L-cysteine <=> ADP-5-ethyl-4-methylthiazole-2-carboxylate + Nicotinamide + [Protein]-dehydroalanine + 3 H2O (R10685, EC 2.4.2.60). Catalysed by cysteine-dependent adenosine diphosphate thiazole synthase: 131145521.
2. ADP-5-ethyl-4-methylthiazole-2-carboxylate => 2-(2-Carboxy-4-methylthiazol-5-yl)ethyl phosphate. Reaction R10711. No gene is listed for this step.
3. New starting compound: Aminoimidazole ribotide => 4-Amino-2-methyl-5-(phosphooxymethyl)pyrimidine. Reaction R03472. No gene is listed for this step.
4. 4-Amino-2-methyl-5-(phosphooxymethyl)pyrimidine => 4-Amino-5-hydroxymethyl-2-methylpyrimidine diphosphate. Reaction R04509 (131164607), as in step 3 of module M00899.
5. 4-Amino-5-hydroxymethyl-2-methylpyrimidine diphosphate + 2-(2-Carboxy-4-methylthiazol-5-yl)ethyl phosphate => Thiamin monophosphate. 4-Amino-5-hydroxymethyl-2-methylpyrimidine diphosphate + 2-(2-Carboxy-4-methylthiazol-5-yl)ethyl phosphate <=> Thiamin monophosphate + Diphosphate + CO2 (R10712, EC 2.5.1.3). Catalysed by hydroxymethylpyrimidine kinase / phosphomethylpyrimidine kinase / thiamine-phosphate diphosphorylase: 131164607.
6. Thiamin monophosphate => Thiamine. Thiamin monophosphate + H2O <=> Thiamine + Orthophosphate (R02135, EC 3.1.3.100). Catalysed by ribosome biogenesis GTPase / thiamine phosphate phosphatase: 131144735; thiamine phosphate phosphatase / amino-HMP aminohydrolase: 131154363, 131155758.
7. Thiamine => Thiamin diphosphate. ATP + Thiamine <=> AMP + Thiamin diphosphate (R00619, EC 2.7.6.2). Catalysed by thiamine pyrophosphokinase: 131156137.

Further reactions:
Thiamin diphosphate => Thiamin monophosphate. Thiamin diphosphate + H2O <=> Thiamin monophosphate + Orthophosphate (R00615, EC 3.6.1.15, 3.6.1.-). Catalysed by nucleoside-triphosphatase: 131151635; ribosome biogenesis GTPase / thiamine phosphate phosphatase: 131144735.
Thiamin diphosphate => Thiamin triphosphate. Thiamin diphosphate + ADP <=> Thiamin triphosphate + AMP (R11319, EC 2.7.4.3). Catalysed by adenylate kinase: 131148740, 131157907, 131159461, 131159468, 131161994, 131167077, 131168160.
N-Formyl-4-amino-5-aminomethyl-2-methylpyrimidine => 4-Amino-5-aminomethyl-2-methylpyrimidine. N-Formyl-4-amino-5-aminomethyl-2-methylpyrimidine + H2O <=> 4-Amino-5-aminomethyl-2-methylpyrimidine + Formate (R11313, EC 3.5.1.-). Catalysed by formylaminopyrimidine deformylase / aminopyrimidine aminohydrolase: 131152035.
4-Amino-5-aminomethyl-2-methylpyrimidine => 4-Amino-5-hydroxymethyl-2-methylpyrimidine. 4-Amino-5-aminomethyl-2-methylpyrimidine + H2O <=> 4-Amino-5-hydroxymethyl-2-methylpyrimidine + Ammonia (R09993, EC 3.5.99.-). Catalysed by formylaminopyrimidine deformylase / aminopyrimidine aminohydrolase: 131152035; thiamine phosphate phosphatase / amino-HMP aminohydrolase: 131154363, 131155758.
D-Glyceraldehyde 3-phosphate + Pyruvate => 1-Deoxy-D-xylulose 5-phosphate. Pyruvate + D-Glyceraldehyde 3-phosphate <=> 1-Deoxy-D-xylulose 5-phosphate + CO2 (R05636, EC 2.2.1.7). Catalysed by 1-deoxy-D-xylulose-5-phosphate synthase: 131150418, 131152360, 131153650.
[Enzyme]-cysteine + L-Cysteine => [Enzyme]-S-sulfanylcysteine. [Enzyme]-cysteine + L-Cysteine <=> [Enzyme]-S-sulfanylcysteine + L-Alanine (R07460, EC 2.8.1.7). Catalysed by cysteine desulfurase: 131162388.

Modules complete in this genome:
Thiamine salvage pathway, HMP/HET => TMP (M00899)
